Organism: Piscinibacter aquaticus. Proteins placed by automatic annotation (unreviewed entries).

Sub-pathway: glutathione from L-cysteine and L-glutamate
Step 2 of 2: glutathione synthase (EC 6.3.2.3). Genes: gshB (FSC37_21955, A0A5C6U3M0)
  gamma-L-glutamyl-L-cysteine + glycine + ATP = glutathione + ADP + phosphate + H(+) [RHEA:13557]

Pathway: glutathione biosynthesis (sulfur metabolism) in Piscinibacter aquaticus.
